Organism: Neisseria weaveri. Proteins placed by automatic annotation (unreviewed entries).

Sub-pathway: pyridoxal 5'-phosphate from pyridoxine 5'-phosphate
Step 1 of 1: pyridoxal 5'-phosphate synthase (EC 1.4.3.5). Genes: pdxH (NCTC12742_01854, A0A448VQ62)
  pyridoxine 5'-phosphate + O2 = pyridoxal 5'-phosphate + H2O2 [RHEA:15149]
  pyridoxamine 5'-phosphate + O2 + H2O = pyridoxal 5'-phosphate + H2O2 + NH4(+) [RHEA:15817]

Pathway: pyridoxal 5'-phosphate salvage (cofactor metabolism) in Neisseria weaveri.
